One subsystem of EMBL GEMs Lactobacillus fructivorans ATCC 27394, a genome-scale metabolic model of Lactobacillus fructivorans ATCC 27394: 96 reactions and 29 genes.
The model file names no subsystems; reactions are grouped by the subsystem or pathway that their identifiers have in BiGG, VMH, KEGG or MetaCyc, so a group may be only a fragment of its pathway.

1. 3-oxoacyl-[acyl-carrier-protein] reductase (n-C4:0), EC 1.1.1.100
   Acetoacetyl-ACP + H+ + NADPH ⇌ (3R)-3-Hydroxyacyl-[acyl-carrier protein] + NADP+  (cytosol)
   Genes: WP_010022120.1 or WP_056998043.1 or WP_056998219.1

2. 3-hydroxyacyl-[acyl-carrier-protein] dehydratase (n-C4:0), EC 4.2.1.58
   (3R)-3-Hydroxyacyl-[acyl-carrier protein] → But-2-enoyl-[acyl-carrier protein] + H2O  (cytosol)
   Genes: WP_010022512.1 or WP_010022529.1

3. Enoyl-[acyl-carrier-protein] reductase (NADH) (n-C4:0), EC 2.3.1.-
   But-2-enoyl-[acyl-carrier protein] + H+ + NADH → Butyryl-ACP (n-C4:0ACP) + NAD+  (cytosol)
   Genes: fabI or WP_056998119.1

4. 3-oxoacyl-[acyl-carrier-protein] synthase (n-C6:0), EC 2.3.1.86
   Butyryl-ACP (n-C4:0ACP) + H+ + Malonyl-[acyl-carrier protein] → 3-Oxohexanoyl-[acyl-carrier protein] + Acyl carrier protein + CO2  (cytosol)
   Genes: WP_056998045.1 or WP_056998572.1 or WP_082619012.1

5. 3-oxoacyl-[acyl-carrier-protein] reductase (n-C6:0), EC 2.3.1.86
   3-Oxohexanoyl-[acyl-carrier protein] + H+ + NADPH ⇌ (R)-3-Hydroxyhexanoyl-[acyl-carrier protein] + NADP+  (cytosol)
   Genes: WP_010022120.1 or WP_056998043.1 or WP_056998219.1

6. 3-hydroxyacyl-[acyl-carrier-protein] dehydratase (n-C6:0), EC 4.2.1.59
   (R)-3-Hydroxyhexanoyl-[acyl-carrier protein] → H2O + Trans-Hex-2-enoyl-[acyl-carrier protein]  (cytosol)
   Genes: WP_010022512.1 or WP_010022529.1

7. Enoyl-[acyl-carrier-protein] reductase (NADH) (n-C6:0), EC 2.3.1.-
   H+ + NADH + Trans-Hex-2-enoyl-[acyl-carrier protein] → Hexanoyl-ACP (n-C6:0ACP) + NAD+  (cytosol)
   Genes: fabI or WP_056998119.1

8. 3-oxoacyl-[acyl-carrier-protein] synthase (n-C8:0), EC 2.3.1.86
   H+ + Hexanoyl-ACP (n-C6:0ACP) + Malonyl-[acyl-carrier protein] → 3-Oxooctanoyl-[acyl-carrier protein] + Acyl carrier protein + CO2  (cytosol)
   Genes: WP_056998045.1 or WP_056998572.1 or WP_082619012.1

9. 3-oxoacyl-[acyl-carrier-protein] reductase (n-C8:0), EC 2.3.1.86
   3-Oxooctanoyl-[acyl-carrier protein] + H+ + NADPH ⇌ (R)-3-Hydroxyoctanoyl-[acyl-carrier protein] + NADP+  (cytosol)
   Genes: WP_010022120.1 or WP_056998043.1 or WP_056998219.1

10. 3-hydroxyacyl-[acyl-carrier-protein] dehydratase (n-C8:0), EC 4.2.1.59
   (R)-3-Hydroxyoctanoyl-[acyl-carrier protein] → H2O + Trans-Oct-2-enoyl-[acyl-carrier protein]  (cytosol)
   Genes: WP_010022512.1 or WP_010022529.1

11. Enoyl-[acyl-carrier-protein] reductase (NADH) (n-C8:0), EC 2.3.1.-
   H+ + NADH + Trans-Oct-2-enoyl-[acyl-carrier protein] → NAD+ + Octanoyl-ACP (n-C8:0ACP)  (cytosol)
   Genes: fabI or WP_056998119.1

12. 3-oxoacyl-[acyl-carrier-protein] synthase (n-C10:0), EC 2.3.1.86
   H+ + Malonyl-[acyl-carrier protein] + Octanoyl-ACP (n-C8:0ACP) → 3-Oxodecanoyl-[acyl-carrier protein] + Acyl carrier protein + CO2  (cytosol)
   Genes: WP_056998045.1 or WP_056998572.1 or WP_082619012.1

13. 3-oxoacyl-[acyl-carrier-protein] reductase (n-C10:0), EC 2.3.1.86
   3-Oxodecanoyl-[acyl-carrier protein] + H+ + NADPH ⇌ (R)-3-Hydroxydecanoyl-[acyl-carrier protein] + NADP+  (cytosol)
   Genes: WP_010022120.1 or WP_056998043.1 or WP_056998219.1

14. 3-hydroxyacyl-[acyl-carrier-protein] dehydratase (n-C10:0), EC 4.2.1.59
   (R)-3-Hydroxydecanoyl-[acyl-carrier protein] → H2O + Trans-Dec-2-enoyl-[acyl-carrier protein]  (cytosol)
   Genes: WP_010022512.1 or WP_010022529.1

15. Enoyl-[acyl-carrier-protein] reductase (NADH) (n-C10:0), EC 2.3.1.-
   H+ + NADH + Trans-Dec-2-enoyl-[acyl-carrier protein] → Decanoyl-ACP (n-C10:0ACP) + NAD+  (cytosol)
   Genes: fabI or WP_056998119.1

16. 3-oxoacyl-[acyl-carrier-protein] synthase (n-C12:0), EC 2.3.1.86
   Decanoyl-ACP (n-C10:0ACP) + H+ + Malonyl-[acyl-carrier protein] → 3-Oxododecanoyl-[acyl-carrier protein] + Acyl carrier protein + CO2  (cytosol)
   Genes: WP_056998045.1 or WP_056998572.1 or WP_082619012.1

17. 3-oxoacyl-[acyl-carrier-protein] reductase (n-C12:0), EC 2.3.1.86
   3-Oxododecanoyl-[acyl-carrier protein] + H+ + NADPH ⇌ (R)-3-Hydroxydodecanoyl-[acyl-carrier protein] + NADP+  (cytosol)
   Genes: WP_010022120.1 or WP_056998043.1 or WP_056998219.1

18. 3-hydroxyacyl-[acyl-carrier-protein] dehydratase (n-C12:0), EC 4.2.1.59
   (R)-3-Hydroxydodecanoyl-[acyl-carrier protein] → H2O + Trans-Dodec-2-enoyl-[acyl-carrier protein]  (cytosol)
   Genes: WP_010022512.1 or WP_010022529.1

19. Enoyl-[acyl-carrier-protein] reductase (NADH) (n-C12:0), EC 2.3.1.-
   H+ + NADH + Trans-Dodec-2-enoyl-[acyl-carrier protein] → Dodecanoyl-ACP (n-C12:0ACP) + NAD+  (cytosol)
   Genes: fabI or WP_056998119.1

20. 3-oxoacyl-[acyl-carrier-protein] synthase (n-C14:0), EC 2.3.1.86
   Dodecanoyl-ACP (n-C12:0ACP) + H+ + Malonyl-[acyl-carrier protein] → 3-Oxotetradecanoyl-[acyl-carrier protein] + Acyl carrier protein + CO2  (cytosol)
   Genes: WP_056998045.1 or WP_056998572.1 or WP_082619012.1

21. 3-oxoacyl-[acyl-carrier-protein] reductase (n-C14:0), EC 2.3.1.86
   3-Oxotetradecanoyl-[acyl-carrier protein] + H+ + NADPH ⇌ (R)-3-Hydroxytetradecanoyl-[acyl-carrier protein] + NADP+  (cytosol)
   Genes: WP_010022120.1 or WP_056998043.1 or WP_056998219.1

22. 3-hydroxyacyl-[acyl-carrier-protein] dehydratase (n-C14:0), EC 4.2.1.59
   (R)-3-Hydroxytetradecanoyl-[acyl-carrier protein] → H2O + Trans-Tetradec-2-enoyl-[acyl-carrier protein]  (cytosol)
   Genes: WP_010022512.1 or WP_010022529.1

23. Enoyl-[acyl-carrier-protein] reductase (NADH) (n-C14:0), EC 2.3.1.-
   H+ + NADH + Trans-Tetradec-2-enoyl-[acyl-carrier protein] → Myristoyl-ACP (n-C14:0ACP) + NAD+  (cytosol)
   Genes: fabI or WP_056998119.1

24. 3-oxoacyl-[acyl-carrier-protein] synthase (n-C16:0), EC 2.3.1.86
   H+ + Malonyl-[acyl-carrier protein] + Myristoyl-ACP (n-C14:0ACP) → 3-Oxohexadecanoyl-[acyl-carrier protein] + Acyl carrier protein + CO2  (cytosol)
   Genes: WP_056998045.1 or WP_056998572.1 or WP_082619012.1

25. 3-oxoacyl-[acyl-carrier-protein] reductase (n-C16:0), EC 2.3.1.86
   3-Oxohexadecanoyl-[acyl-carrier protein] + H+ + NADPH ⇌ R-3-hydroxypalmitoyl-[acyl-carrier protein] + NADP+  (cytosol)
   Genes: WP_010022120.1 or WP_056998043.1 or WP_056998219.1

26. 3-hydroxyacyl-[acyl-carrier-protein] dehydratase (n-C16:0), EC 4.2.1.59
   R-3-hydroxypalmitoyl-[acyl-carrier protein] → H2O + Trans-Hexadec-2-enoyl-[acyl-carrier protein]  (cytosol)
   Genes: WP_010022512.1 or WP_010022529.1

27. Enoyl-[acyl-carrier-protein] reductase (NADH) (n-C16:0), EC 1.3.1.9
   H+ + NADH + Trans-Hexadec-2-enoyl-[acyl-carrier protein] → NAD+ + Palmitoyl-ACP (n-C16:0ACP)  (cytosol)
   Genes: fabI or WP_056998119.1

28. 3-oxoacyl-[acyl-carrier-protein] synthase (n-C18:0), EC 2.3.1.41
   H+ + Malonyl-[acyl-carrier protein] + Palmitoyl-ACP (n-C16:0ACP) → 3-Oxooctadecanoyl-[acyl-carrier protein] + Acyl carrier protein + CO2  (cytosol)
   Genes: WP_056998045.1 or WP_056998572.1 or WP_082619012.1

29. 3-oxoacyl-[acyl-carrier-protein] reductase (n-C18:0), EC 1.1.1.100
   3-Oxooctadecanoyl-[acyl-carrier protein] + H+ + NADPH ⇌ (R)-3-Hydroxyoctadecanoyl-[acyl-carrier protein] + NADP+  (cytosol)
   Genes: WP_010022120.1 or WP_056998043.1 or WP_056998219.1

30. 3-hydroxyacyl-[acyl-carrier-protein] dehydratase (n-C18:0), EC 4.2.1.61
   (R)-3-Hydroxyoctadecanoyl-[acyl-carrier protein] → H2O + Trans-octadec-2-enoyl-[acyl-carrier protein]  (cytosol)
   Genes: WP_010022512.1 or WP_010022529.1

31. Enoyl-[acyl-carrier-protein] reductase (NADH) (n-C18:0), EC 1.3.1.9
   H+ + NADH + Trans-octadec-2-enoyl-[acyl-carrier protein] → NAD+ + Octadecanoyl-ACP (n-C18:0ACP)  (cytosol)
   Genes: fabI or WP_056998119.1

32. Enoyl-[acyl-carrier-protein] reductase (NADPH) (n-C18:0), EC 1.3.1.10
   H+ + NADPH + Trans-octadec-2-enoyl-[acyl-carrier protein] → NADP+ + Octadecanoyl-ACP (n-C18:0ACP)  (cytosol)
   Genes: fabI

33. Acyl-[acyl-carrier-protein] synthetase (n-C14:0), EC 6.2.1.20
   Acyl carrier protein + ATP + Tetradecanoate (n-C14:0) → AMP + Myristoyl-ACP (n-C14:0ACP) + Diphosphate  (cytosol)

34. Acyl-[acyl-carrier-protein] synthetase  (n-C16:0), EC 6.2.1.20
   Acyl carrier protein + ATP + Hexadecanoate (n-C16:0) → AMP + Palmitoyl-ACP (n-C16:0ACP) + Diphosphate  (cytosol)

35. Acyl-[acyl-carrier-protein] synthetase  (n-C16:1)
   Acyl carrier protein + ATP + Hexadecenoate (n-C16:1) → AMP + Cis-hexadec-9-enoyl-[acyl-carrier protein] (n-C16:1) + Diphosphate  (cytosol)

36. 3-oxoacyl-[acyl-carrier-protein] synthase (n-C18:1), EC 2.3.1.179
   H+ + Cis-hexadec-9-enoyl-[acyl-carrier protein] (n-C16:1) + Malonyl-[acyl-carrier protein] → 3-oxo-cis-vacc-11-enoyl-[acyl-carrier protein] + Acyl carrier protein + CO2  (cytosol)
   Genes: WP_056998045.1 or WP_056998572.1 or WP_082619012.1

37. 3-oxoacyl-[acyl-carrier-protein] reductase (n-C18:1), EC 1.1.1.100
   3-oxo-cis-vacc-11-enoyl-[acyl-carrier protein] + H+ + NADPH → (R)-3-hydroxy-cis-vacc-11-enoyl-[acyl-carrier protein] + NADP+  (cytosol)
   Genes: WP_010022120.1 or WP_056998043.1 or WP_056998219.1

38. 3-hydroxyacyl-[acyl-carrier-protein] dehydratase (n-C18:1), EC 4.2.1.61
   (R)-3-hydroxy-cis-vacc-11-enoyl-[acyl-carrier protein] → H2O + Trans-3-cis-11-vacceoyl-[acyl-carrier protein]  (cytosol)
   Genes: WP_010022512.1 or WP_010022529.1

39. Enoyl-[acyl-carrier-protein] reductase (NADH) (n-C18:1), EC 1.3.1.9
   H+ + NADH + Trans-3-cis-11-vacceoyl-[acyl-carrier protein] → NAD+ + Cis-octadec-11-enoyl-[acyl-carrier protein] (n-C18:1)  (cytosol)
   Genes: fabI or WP_056998119.1

40. Enoyl-[acyl-carrier-protein] reductase (NADPH) (n-C18:1), EC 1.3.1.10
   H+ + NADPH + Trans-3-cis-11-vacceoyl-[acyl-carrier protein] → NADP+ + Cis-octadec-11-enoyl-[acyl-carrier protein] (n-C18:1)  (cytosol)
   Genes: fabI

41. Acyl-[acyl-carrier-protein] synthetase  (n-C18:0), EC 6.2.1.20
   Acyl carrier protein + ATP + Octadecanoate (n-C18:0) → AMP + Octadecanoyl-ACP (n-C18:0ACP) + Diphosphate  (cytosol)

42. Acyl-[acyl-carrier-protein] synthetase  (n-C10:0), EC 6.2.1.20
   Acyl carrier protein + ATP + Decanoate (n-C10:0) → AMP + Decanoyl-ACP (n-C10:0ACP) + Diphosphate  (cytosol)

43. Enoyl-[acyl-carrier-protein] reductase (NADPH) (n-C16:0), EC 1.3.1.10
   H+ + NADPH + Trans-Hexadec-2-enoyl-[acyl-carrier protein] → NADP+ + Palmitoyl-ACP (n-C16:0ACP)  (cytosol)
   Genes: fabI

44. Enoyl-[acyl-carrier-protein] reductase (NADPH) (n-C14:0), EC 2.3.1.86
   H+ + NADPH + Trans-Tetradec-2-enoyl-[acyl-carrier protein] → Myristoyl-ACP (n-C14:0ACP) + NADP+  (cytosol)
   Genes: fabI

45. Enoyl-[acyl-carrier-protein] reductase (NADPH) (n-C12:0), EC 2.3.1.86
   H+ + NADPH + Trans-Dodec-2-enoyl-[acyl-carrier protein] → Dodecanoyl-ACP (n-C12:0ACP) + NADP+  (cytosol)
   Genes: fabI

46. Enoyl-[acyl-carrier-protein] reductase (NADPH) (n-C10:0), EC 2.3.1.86
   H+ + NADPH + Trans-Dec-2-enoyl-[acyl-carrier protein] → Decanoyl-ACP (n-C10:0ACP) + NADP+  (cytosol)
   Genes: fabI

47. Trans-2-decenoyl-ACP isomerase
   Trans-Dec-2-enoyl-[acyl-carrier protein] ⇌ Cis-dec-3-enoyl-[acyl-carrier protein] (n-C10:1)  (cytosol)
   Genes: WP_010022512.1

48. 3-oxoacyl-[acyl-carrier-protein] synthase (n-C12:1), EC 2.3.1.41
   Cis-dec-3-enoyl-[acyl-carrier protein] (n-C10:1) + H+ + Malonyl-[acyl-carrier protein] → 3-oxo-cis-dodec-5-enoyl-[acyl-carrier protein] + Acyl carrier protein + CO2  (cytosol)
   Genes: WP_056998045.1 or WP_056998572.1 or WP_082619012.1

49. 3-oxoacyl-[acyl-carrier-protein] reductase (n-C12:1), EC 1.1.1.100
   3-oxo-cis-dodec-5-enoyl-[acyl-carrier protein] + H+ + NADPH → (R)-3-hydroxy-cis-dodec-5-enoyl-[acyl-carrier protein] + NADP+  (cytosol)
   Genes: WP_010022120.1 or WP_056998043.1 or WP_056998219.1

50. 3-hydroxyacyl-[acyl-carrier-protein] dehydratase (n-C12:1), EC 4.2.1.61
   (R)-3-hydroxy-cis-dodec-5-enoyl-[acyl-carrier protein] → H2O + Trans-3-cis-5-dodecenoyl-[acyl-carrier protein]  (cytosol)
   Genes: WP_010022512.1 or WP_010022529.1

51. Enoyl-[acyl-carrier-protein] reductase (NADH) (n-C12:1), EC 1.3.1.9
   H+ + NADH + Trans-3-cis-5-dodecenoyl-[acyl-carrier protein] → Cis-dodec-5-enoyl-[acyl-carrier protein] (n-C12:1) + NAD+  (cytosol)
   Genes: fabI or WP_056998119.1

52. 3-oxoacyl-[acyl-carrier-protein] synthase (n-C14:1), EC 2.3.1.41
   Cis-dodec-5-enoyl-[acyl-carrier protein] (n-C12:1) + H+ + Malonyl-[acyl-carrier protein] → 3-oxo-cis-myristol-7-eoyl-[acyl-carrier protein] + Acyl carrier protein + CO2  (cytosol)
   Genes: WP_056998045.1 or WP_056998572.1 or WP_082619012.1

53. 3-oxoacyl-[acyl-carrier-protein] reductase (n-C14:1), EC 1.1.1.100
   3-oxo-cis-myristol-7-eoyl-[acyl-carrier protein] + H+ + NADPH → (R)-3-hydroxy-cis-myristol-7-eoyl-[acyl-carrier protein] + NADP+  (cytosol)
   Genes: WP_010022120.1 or WP_056998043.1 or WP_056998219.1

54. 3-hydroxyacyl-[acyl-carrier-protein] dehydratase (n-C14:1), EC 4.2.1.61
   (R)-3-hydroxy-cis-myristol-7-eoyl-[acyl-carrier protein] → H2O + Trans-3-cis-7-myristoleoyl-[acyl-carrier protein]  (cytosol)
   Genes: WP_010022512.1 or WP_010022529.1

55. Enoyl-[acyl-carrier-protein] reductase (NADH) (n-C14:1), EC 1.3.1.9
   H+ + NADH + Trans-3-cis-7-myristoleoyl-[acyl-carrier protein] → NAD+ + Cis-tetradec-7-enoyl-[acyl-carrier protein] (n-C14:1)  (cytosol)
   Genes: fabI or WP_056998119.1

56. 3-oxoacyl-[acyl-carrier-protein] synthase (n-C16:1), EC 2.3.1.41
   H+ + Malonyl-[acyl-carrier protein] + Cis-tetradec-7-enoyl-[acyl-carrier protein] (n-C14:1) → 3-oxo-cis-palm-9-eoyl-[acyl-carrier protein] + Acyl carrier protein + CO2  (cytosol)
   Genes: WP_056998045.1 or WP_056998572.1 or WP_082619012.1

57. 3-oxoacyl-[acyl-carrier-protein] reductase (n-C16:1), EC 1.1.1.100
   3-oxo-cis-palm-9-eoyl-[acyl-carrier protein] + H+ + NADPH → (R)-3-hydroxy-cis-palm-9-eoyl-[acyl-carrier protein] + NADP+  (cytosol)
   Genes: WP_010022120.1 or WP_056998043.1 or WP_056998219.1

58. 3-hydroxyacyl-[acyl-carrier-protein] dehydratase (n-C16:1), EC 4.2.1.61
   (R)-3-hydroxy-cis-palm-9-eoyl-[acyl-carrier protein] → H2O + Trans-3-cis-9-palmitoleoyl-[acyl-carrier protein]  (cytosol)
   Genes: WP_010022512.1 or WP_010022529.1

59. Enoyl-[acyl-carrier-protein] reductase (NADH) (n-C16:1), EC 1.3.1.9
   H+ + NADH + Trans-3-cis-9-palmitoleoyl-[acyl-carrier protein] → Cis-hexadec-9-enoyl-[acyl-carrier protein] (n-C16:1) + NAD+  (cytosol)
   Genes: fabI or WP_056998119.1

60. Enoyl-[acyl-carrier-protein] reductase (NADPH) (n-C16:1), EC 1.3.1.10
   H+ + NADPH + Trans-3-cis-9-palmitoleoyl-[acyl-carrier protein] → Cis-hexadec-9-enoyl-[acyl-carrier protein] (n-C16:1) + NADP+  (cytosol)
   Genes: fabI

61. Enoyl-[acyl-carrier-protein] reductase (NADPH) (n-C14:1), EC 1.3.1.10
   H+ + NADPH + Trans-3-cis-7-myristoleoyl-[acyl-carrier protein] → NADP+ + Cis-tetradec-7-enoyl-[acyl-carrier protein] (n-C14:1)  (cytosol)
   Genes: fabI

62. Enoyl-[acyl-carrier-protein] reductase (NADPH) (n-C12:1), EC 1.3.1.10
   H+ + NADPH + Trans-3-cis-5-dodecenoyl-[acyl-carrier protein] → Cis-dodec-5-enoyl-[acyl-carrier protein] (n-C12:1) + NADP+  (cytosol)
   Genes: fabI

63. Enoyl-[acyl-carrier-protein] reductase (NADPH) (n-C8:0), EC 2.3.1.86
   H+ + NADPH + Trans-Oct-2-enoyl-[acyl-carrier protein] → NADP+ + Octanoyl-ACP (n-C8:0ACP)  (cytosol)
   Genes: fabI

64. Enoyl-[acyl-carrier-protein] reductase (NADPH) (n-C6:0), EC 2.3.1.86
   H+ + NADPH + Trans-Hex-2-enoyl-[acyl-carrier protein] → Hexanoyl-ACP (n-C6:0ACP) + NADP+  (cytosol)
   Genes: fabI

65. Enoyl-[acyl-carrier-protein] reductase (NADPH) (n-C4:0), EC 2.3.1.86
   But-2-enoyl-[acyl-carrier protein] + H+ + NADPH → Butyryl-ACP (n-C4:0ACP) + NADP+  (cytosol)
   Genes: fabI

66. D-alanine-D-alanine ligase (reversible), EC 6.3.2.4
   2 D-Alanine + ATP ⇌ ADP + D-Alanyl-D-alanine + H+ + Phosphate  (cytosol)
   Genes: WP_056998283.1

67. UDP-N-acetylmuramoyl-L-alanyl-D-glutamyl-meso-2,6-diaminopimeloyl-D-alanyl-D-alanine synthetase, EC 6.3.2.10
   D-Alanyl-D-alanine + ATP + UDP-N-acetylmuramoyl-L-alanyl-D-gamma-glutamyl-meso-2,6-diaminopimelate → ADP + H+ + Phosphate + UDP-N-acetylmuramoyl-L-alanyl-D-glutamyl-meso-2,6-diaminopimeloyl-D-alanyl-D-alanine  (cytosol)
   Genes: WP_056998452.1

68. Phospho-N-acetylmuramoyl-pentapeptide-transferase (meso-2,6-diaminopimelate), EC 2.7.8.13
   Undecaprenyl phosphate + UDP-N-acetylmuramoyl-L-alanyl-D-glutamyl-meso-2,6-diaminopimeloyl-D-alanyl-D-alanine → Undecaprenyl-diphospho-N-acetylmuramoyl-L-alanyl-D-glutamyl-meso-2,6-diaminopimeloyl-D-alanyl-D-alanine + UMP  (cytosol)
   Genes: WP_056998014.1

69. UDP-N-acetylglucosamine-N-acetylmuramyl-(pentapeptide)pyrophosphoryl-undecaprenol N-acetylglucosamine transferase, EC 2.4.1.227
   UDP-N-acetyl-D-glucosamine + Undecaprenyl-diphospho-N-acetylmuramoyl-L-alanyl-D-glutamyl-meso-2,6-diaminopimeloyl-D-alanyl-D-alanine → H+ + Undecaprenyl-diphospho-N-acetylmuramoyl-(N-acetylglucosamine)-L-ala-D-glu-meso-2,6-diaminopimeloyl-D-ala-D-ala + UDP  (cytosol)
   Genes: WP_010021201.1

70. Fatty-acid-CoA thioesterase (decanoate), EC 3.1.2.2
   Decanoyl-CoA (n-C10:0CoA) + H2O → CoA + Decanoate (n-C10:0) + H+  (cytosol)

71. Fatty-acid-CoA thioesterase (octadecanoate), EC 3.1.2.2
   H2O + Stearoyl-CoA (n-C18:0CoA) → CoA + H+ + Octadecanoate (n-C18:0)  (cytosol)

72. Fatty-acid-CoA ligase (dodecanoate transport via vectoral Co-A coupling)
   ATP [cytosol] + CoA [cytosol] + Dodecanoate (n-C12:0) [periplasm] + H+ [periplasm] → AMP [cytosol] + Dodecanoyl-CoA (n-C12:0CoA) [cytosol] + H+ [cytosol] + Diphosphate [cytosol]

73. Fatty-acid-CoA ligase (tetradecenoate transport via vectoral Co-A coupling)
   ATP [cytosol] + CoA [cytosol] + H+ [periplasm] + Tetradecenoate (n-C14:1) [periplasm] → AMP [cytosol] + H+ [cytosol] + Diphosphate [cytosol] + Tetradecenoyl-CoA (n-C14:1CoA) [cytosol]

74. Fatty-acid-CoA thioesterase (tetradecenoate)
   H2O + Tetradecenoyl-CoA (n-C14:1CoA) → CoA + H+ + Tetradecenoate (n-C14:1)  (cytosol)

75. Fatty-acid-CoA ligase (hexadecenoate transport via vectoral Co-A coupling)
   ATP [cytosol] + CoA [cytosol] + H+ [periplasm] + Hexadecenoate (n-C16:1) [periplasm] → AMP [cytosol] + H+ [cytosol] + Hexadecenoyl-CoA (n-C16:1CoA) [cytosol] + Diphosphate [cytosol]

76. Fatty-acid-CoA thioesterase (hexadecenoate)
   H2O + Hexadecenoyl-CoA (n-C16:1CoA) → CoA + H+ + Hexadecenoate (n-C16:1)  (cytosol)

77. Glucosamine-1-phosphate N-acetyltransferase, EC 2.3.1.157
   Acetyl-CoA + D-Glucosamine 1-phosphate → N-Acetyl-D-glucosamine 1-phosphate + CoA + H+  (cytosol)
   Genes: WP_056998446.1

78. UDP-N-acetylglucosamine diphosphorylase, EC 2.7.7.23
   N-Acetyl-D-glucosamine 1-phosphate + H+ + UTP → Diphosphate + UDP-N-acetyl-D-glucosamine  (cytosol)
   Genes: WP_056998446.1

79. UDP-N-acetylglucosamine 1-carboxyvinyltransferase, EC 2.5.1.7
   Phosphoenolpyruvate + UDP-N-acetyl-D-glucosamine → Phosphate + UDP-N-acetyl-3-O-(1-carboxyvinyl)-D-glucosamine  (cytosol)
   Genes: WP_056998286.1 or WP_056998450.1

80. UDP-N-acetylenolpyruvoylglucosamine reductase, EC 1.3.1.98
   H+ + NADPH + UDP-N-acetyl-3-O-(1-carboxyvinyl)-D-glucosamine → NADP+ + UDP-N-acetylmuramate  (cytosol)
   Genes: WP_040472287.1

81. UDP-N-acetylmuramoyl-L-alanine synthetase, EC 6.3.2.8
   L-Alanine + ATP + UDP-N-acetylmuramate → ADP + H+ + Phosphate + UDP-N-acetylmuramoyl-L-alanine  (cytosol)
   Genes: WP_029327102.1

82. UDP-N-acetylmuramoyl-L-alanyl-D-glutamate synthetase, EC 6.3.2.9
   ATP + D-Glutamate + UDP-N-acetylmuramoyl-L-alanine → ADP + H+ + Phosphate + UDP-N-acetylmuramoyl-L-alanyl-D-glutamate  (cytosol)
   Genes: WP_010021200.1

83. UDP-N-acetylmuramoyl-L-alanyl-D-glutamyl-meso-2,6-diaminopimelate synthetase, EC 6.3.2.13
   Meso-2,6-Diaminoheptanedioate + ATP + UDP-N-acetylmuramoyl-L-alanyl-D-glutamate → ADP + H+ + Phosphate + UDP-N-acetylmuramoyl-L-alanyl-D-gamma-glutamyl-meso-2,6-diaminopimelate  (cytosol)
   Genes: WP_056997819.1 or WP_056998293.1

84. UTP-glucose-1-phosphate uridylyltransferase (irreversible), EC 2.7.7.9
   D-Glucose 1-phosphate + H+ + UTP → Diphosphate + UDPglucose  (cytosol)
   Genes: WP_056998325.1

85. Glutamine-fructose-6-phosphate transaminase, EC 2.6.1.16
   D-Fructose 6-phosphate + L-Glutamine → D-Glucosamine 6-phosphate + L-Glutamate  (cytosol)
   Genes: WP_056998304.1

86. Phosphoglucosamine mutase, EC 5.4.2.10
   D-Glucosamine 1-phosphate ⇌ D-Glucosamine 6-phosphate  (cytosol)
   Genes: WP_056998305.1

87. Glutamate racemase, EC 5.1.1.3
   D-Glutamate ⇌ L-Glutamate  (cytosol)
   Genes: WP_010022020.1

88. Myo-inositol 1-phosphatase, EC 3.1.3.25
   H2O + 1D-myo-Inositol 1-phosphate → Myo-Inositol + Phosphate  (cytosol)
   Genes: WP_010021240.1

89. Murein polymerizing transglycosylase
   2 Undecaprenyl-diphospho-N-acetylmuramoyl-(N-acetylglucosamine)-L-ala-D-glu-meso-2,6-diaminopimeloyl-D-ala-D-ala → 2 H+ + Two linked disacharide pentapeptide murein units (uncrosslinked, middle of chain) + 2 Undecaprenyl diphosphate  (extracellular space)
   Genes: WP_056997822.1

90. Murein crosslinking transpeptidase 1A:(A2pm->D-ala) (periplasm)
   Two linked disacharide pentapeptide murein units (uncrosslinked, middle of chain) → D-Alanine + Two disacharide linked murein units, pentapeptide crosslinked tetrapeptide (A2pm->D-ala) (middle of chain)  (extracellular space)
   Genes: WP_056997822.1

91. Murein crosslinking transpeptidase 1B:(A2pm->A2pm) (periplasm)
   Two linked disacharide pentapeptide murein units (uncrosslinked, middle of chain) → D-Alanyl-D-alanine + Two disacharide linked murein units, pentapeptide corsslinked tripeptide (A2pm->A2pm) (middle of chain)  (extracellular space)
   Genes: WP_056997822.1

92. Murein polymerizing transglycosylase 2 (three linked units)
   Two linked disacharide pentapeptide murein units (uncrosslinked, middle of chain) + Undecaprenyl-diphospho-N-acetylmuramoyl-(N-acetylglucosamine)-L-ala-D-glu-meso-2,6-diaminopimeloyl-D-ala-D-ala → H+ + Three linked disacharide pentapeptide murein units (uncrosslinked, middle of chain) + Undecaprenyl diphosphate  (extracellular space)
   Genes: WP_056997822.1

93. Murein crosslinking transpeptidase 1A:(A2pm->D-ala) (periplasm)
   Three linked disacharide pentapeptide murein units (uncrosslinked, middle of chain) → 2 D-Alanine + Three disacharide linked murein units (pentapeptide crosslinked tetrapeptide (A2pm->D-ala) tetrapeptide corsslinked tetrapeptide (A2pm->D-ala)) (middle of chain)  (extracellular space)
   Genes: WP_056997822.1

94. DTDP-4-dehydrorhamnose reductase, EC 1.1.1.133
   DTDP-4-dehydro-6-deoxy-L-mannose + H+ + NADPH → DTDP-L-rhamnose + NADP+  (cytosol)
   Genes: WP_056998082.1

95. Undecaprenyl-diphosphatase
   H2O + Undecaprenyl diphosphate → H+ + Phosphate + Undecaprenyl phosphate  (cytosol)

96. Undecaprenyl phosphate transport (external to cytoplasm)
   Undecaprenyl phosphate [extracellular space] → Undecaprenyl phosphate [cytosol]

Genes: WP_010022512.1, WP_010022529.1, WP_010022120.1, WP_056998043.1, WP_056998219.1, WP_056998045.1, WP_056998572.1, WP_082619012.1, WP_056998283.1, fabI, WP_056998119.1, WP_056998446.1, WP_056998325.1, WP_056998304.1, WP_010022020.1, WP_056997822.1, WP_010021240.1, WP_056998014.1, WP_056998305.1, WP_056998082.1, WP_056997819.1, WP_056998293.1, WP_056998286.1, WP_056998450.1, WP_010021201.1, WP_010021200.1, WP_029327102.1, WP_040472287.1, WP_056998452.1

Subsystem: Cell Envelope Biosynthesis